Organism: Beta vulgaris
Source: MapMan bin assignment (PLAZA 5.0)

Genes assigned to this bin (1):
- EL10Ac9g21762

MapMan bin: Protein homeostasis > ubiquitin-proteasome system > membrane-associated protein degradation > ER-associated protein degradation (ERAD) > substrate processing > ubiquitin-binding adaptor (UFD3)
Identifier: 19.2.4.2.3.2
Parent bin: Protein homeostasis > ubiquitin-proteasome system > membrane-associated protein degradation > ER-associated protein degradation (ERAD) > substrate processing
